Gravitropism under normal or artificial gravity environments

Organism: Musa acuminata
Source: Plant Reactome R-MAC-9826798; GO: gravitropism (GO:0009630)

Inferred computationally, by protein orthology, from the curated rice pathway; names of forms and residue numbers follow that pathway's proteins.

Parent pathway: Responses to stimuli: abiotic stimuli and stresses
Child pathways:
- Regulation of seed germination and coleoptile growth under submergence and normal gravity environment
- Root gravitropism
- Shoot gravitropism: development, growth, and architecture of shoot in response to gravity

Members (sub-pathways included) (211): Ma00_g01670, Ma00_g02580, Ma01_g00130, Ma01_g00720, Ma01_g01500, Ma01_g01680, Ma01_g02820, Ma01_g03500, Ma01_g05380, Ma01_g06240, Ma01_g07570, Ma01_g08850, Ma01_g09070, Ma01_g16070, Ma01_g21280, Ma01_g21570, Ma01_g22120, Ma02_g00950, Ma02_g01660, Ma02_g01710, Ma02_g03230, Ma02_g03450, Ma02_g06330, Ma02_g06340, Ma02_g06350, Ma02_g06360, Ma02_g06370, Ma02_g06380, Ma02_g06390, Ma02_g06440, Ma02_g06730, Ma02_g06750, Ma02_g06800, Ma02_g08530, Ma02_g08630, Ma02_g10810, Ma02_g11250, Ma02_g11850, Ma02_g13710, Ma02_g15870, Ma02_g17340, Ma02_g20650, Ma02_g24160, Ma02_g24400, Ma02_g24830, Ma02_g24960, Ma02_g25150, Ma03_g01180, Ma03_g03110, Ma03_g03380, Ma03_g05770, Ma03_g06960, Ma03_g08090, Ma03_g08480, Ma03_g09320, Ma03_g09610, Ma03_g10910, Ma03_g14130, Ma03_g16630, Ma03_g17190, Ma03_g19080, Ma03_g22010, Ma03_g27410, Ma03_g28520, Ma03_g31200, Ma04_g01370, Ma04_g02930, Ma04_g03230, Ma04_g03600, Ma04_g04600, Ma04_g04720, Ma04_g05400, Ma04_g05700, Ma04_g09920, Ma04_g10170, Ma04_g10600, Ma04_g11560, Ma04_g12340, Ma04_g14060, Ma04_g14590, Ma04_g19400, Ma04_g19490, Ma04_g20110, Ma04_g23660, Ma04_g24160, Ma04_g25840, Ma04_g28190, Ma04_g31000, Ma04_g31340, Ma04_g31420, Ma04_g35580, Ma04_g35610, Ma04_g37560, Ma04_g40040, Ma05_g00630, Ma05_g08010, Ma05_g10220, Ma05_g13500, Ma05_g23760, Ma05_g27470, Ma05_g27480, Ma05_g29360, Ma05_g31700, Ma06_g00620, Ma06_g01150, Ma06_g01320, Ma06_g05010, Ma06_g09160, Ma06_g09170, Ma06_g09370, Ma06_g10610, Ma06_g11390, Ma06_g11760, Ma06_g15040, Ma06_g17450, Ma06_g18860, Ma06_g23160, Ma06_g24590, Ma06_g25350, Ma06_g25390, Ma06_g25790, Ma06_g28040, Ma06_g28940, Ma06_g33550, Ma06_g34370, Ma06_g38360, Ma07_g01990, Ma07_g03480, Ma07_g05300, Ma07_g07000, Ma07_g09040, Ma07_g09610, Ma07_g12900, Ma07_g17600, Ma07_g19040, Ma07_g22070, Ma07_g23940, Ma07_g26530, Ma07_g27410, Ma07_g27510, Ma07_g27530, Ma07_g28550, Ma08_g02550, Ma08_g07120, Ma08_g09210, Ma08_g09720, Ma08_g10350, Ma08_g12680, Ma08_g15070, Ma08_g17380, Ma08_g17710, Ma08_g17960, Ma08_g22100, Ma08_g22900, Ma08_g24400, Ma08_g26330, Ma08_g28160, Ma08_g28340, Ma08_g28550, Ma08_g29650, Ma08_g31340, Ma08_g31560, Ma09_g05180, Ma09_g05320, Ma09_g05500, Ma09_g06650, Ma09_g07740, Ma09_g11360, Ma09_g14770, Ma09_g18140, Ma09_g18160, Ma09_g18200, Ma09_g18650, Ma09_g18760, Ma09_g20440, Ma09_g21400, Ma09_g23920, Ma09_g23950, Ma09_g28300, Ma09_g28680, Ma10_g02720, Ma10_g04280, Ma10_g07240, Ma10_g07820, Ma10_g09050, Ma10_g11490, Ma10_g12990, Ma10_g19220, Ma10_g19670, Ma10_g20500, Ma10_g20950, Ma10_g23170, Ma10_g25100, Ma10_g27120, Ma10_g27140, Ma10_g27250, Ma10_g27740, Ma10_g29420, Ma11_g00560, Ma11_g03090, Ma11_g03440, Ma11_g04850, Ma11_g05110, Ma11_g05890, Ma11_g14400, Ma11_g17040, Ma11_g17950, Ma11_g19340, Ma11_g19370, Ma11_g20140, Ma11_g21280
Oryza sativa Japonica Group genes: CPK13, CPK5, RBOHE, RBOHF